Organism: Tolumonas auensis DSM 9187. Proteins placed by automatic annotation (unreviewed entries).

Member: dTDP-4-dehydrorhamnose reductase (EC 1.1.1.133). Genes: Tola_2042 (C4L7M5), Tola_2857 (C4LCE5)
  dTDP-beta-L-rhamnose + NADP(+) = dTDP-4-dehydro-beta-L-rhamnose + NADPH + H(+) [RHEA:21796]
Member: UDP-N-acetylglucosamine--undecaprenyl-phosphate N-acetylglucosaminephosphotransferase (EC 2.7.8.33). Genes: wecA (Tola_2865, C4LCF3)
  di-trans,octa-cis-undecaprenyl phosphate + UDP-N-acetyl-alpha-D-glucosamine = N-acetyl-alpha-D-glucosaminyl-di-trans,octa-cis-undecaprenyl diphosphate + UMP [RHEA:28090]

Pathway: LPS O-antigen biosynthesis (bacterial outer membrane biogenesis) in Tolumonas auensis DSM 9187.
